A KEGG organism pathway
Organism: Roseovarius pelagicus (Prokaryotes > Bacteria > Alphaproteobacteria > Roseovarius)
The steps and any description are KEGG's general ones. This genome's genes are matched to them by orthology.

Reaction sequence 1 (genes listed for only part of it)
1) AMP => IMP. Reaction R00181. No gene is listed for this step.
2) IMP => Inosine. IMP + H2O <=> Inosine + Orthophosphate (R01126, EC 3.1.3.5). Catalysed by 5'/3'-nucleotidase: surE (N7U68_02370); 5'-nucleotidase / UDP-sugar diphosphatase: N7U68_18000.
3) From the substrate of step 1: AMP => Adenosine. AMP + H2O <=> Adenosine + Orthophosphate (R00183, EC 3.1.3.5). Catalysed by 5'/3'-nucleotidase: surE; 5'-nucleotidase / UDP-sugar diphosphatase: N7U68_18000.
4) Adenosine => Inosine. Adenosine + H2O <=> Inosine + Ammonia (R01560, EC 3.5.4.4). Catalysed by purine-nucleoside/S-methyl-5'-thioadenosine phosphorylase / adenosine deaminase: pgeF (N7U68_13675).
5) Inosine <=> Hypoxanthine. Inosine + Orthophosphate <=> Hypoxanthine + alpha-D-Ribose 1-phosphate (R01863, EC 2.4.2.1). Catalysed by purine-nucleoside phosphorylase: deoD (N7U68_09825); purine-nucleoside/S-methyl-5'-thioadenosine phosphorylase / adenosine deaminase: pgeF.
6) Hypoxanthine => Xanthine. Hypoxanthine + NAD+ + H2O <=> Xanthine + NADH + H+ (R01768, EC 1.17.1.4). Catalysed by xanthine dehydrogenase small subunit: xdhA (N7U68_19350); xanthine dehydrogenase large subunit: N7U68_19345.
7) Xanthine => Urate. Xanthine + NAD+ + H2O <=> Urate + NADH + H+ (R02103, EC 1.17.1.4). Catalysed by xanthine dehydrogenase small subunit: xdhA; xanthine dehydrogenase large subunit: N7U68_19345.

Reaction sequence 2
1) GMP => Guanosine. GMP + H2O <=> Guanosine + Orthophosphate (R01227, EC 3.1.3.5). Catalysed by 5'/3'-nucleotidase: surE; 5'-nucleotidase / UDP-sugar diphosphatase: N7U68_18000.
2) Guanosine <=> Guanine. Guanosine + Orthophosphate <=> Guanine + alpha-D-Ribose 1-phosphate (R02147, EC 2.4.2.1). Catalysed by purine-nucleoside phosphorylase: deoD; purine-nucleoside/S-methyl-5'-thioadenosine phosphorylase / adenosine deaminase: pgeF.
3) Guanine => Xanthine. Guanine + H2O <=> Xanthine + Ammonia (R01676, EC 3.5.4.3). Catalysed by guanine deaminase: guaD (N7U68_19880).
4) Xanthine => Urate. Reaction R02103 (xdhA, N7U68_19345), as in step 7 of reaction sequence 1.

Reaction sequence 3 (genes listed for only part of it)
1) 5-Phospho-alpha-D-ribose 1-diphosphate + L-Glutamine => 5-Phosphoribosylamine. 5-Phosphoribosylamine + Diphosphate + L-Glutamate <=> L-Glutamine + 5-Phospho-alpha-D-ribose 1-diphosphate + H2O (R01072, EC 2.4.2.14). Catalysed by amidophosphoribosyltransferase: purF (N7U68_02385).
2) 5-Phosphoribosylamine => 5'-Phosphoribosylglycinamide. ATP + 5-Phosphoribosylamine + Glycine <=> ADP + Orthophosphate + 5'-Phosphoribosylglycinamide (R04144, EC 6.3.4.13). Catalysed by phosphoribosylamine---glycine ligase: purD (N7U68_12910).
3) 5'-Phosphoribosylglycinamide => 5'-Phosphoribosyl-N-formylglycinamide. 10-Formyltetrahydrofolate + 5'-Phosphoribosylglycinamide <=> Tetrahydrofolate + 5'-Phosphoribosyl-N-formylglycinamide (R04325, EC 2.1.2.2). Catalysed by phosphoribosylglycinamide formyltransferase 1: purN (N7U68_01560).
4) 5'-Phosphoribosyl-N-formylglycinamide => 2-(Formamido)-N1-(5'-phosphoribosyl)acetamidine. ATP + 5'-Phosphoribosyl-N-formylglycinamide + L-Glutamine + H2O <=> ADP + Orthophosphate + 2-(Formamido)-N1-(5'-phosphoribosyl)acetamidine + L-Glutamate (R04463, EC 6.3.5.3). Catalysed by phosphoribosylformylglycinamidine synthase subunit PurS: purS (N7U68_01635); phosphoribosylformylglycinamidine synthase subunit PurQ / glutaminase: purQ (N7U68_01640); phosphoribosylformylglycinamidine synthase subunit PurL: purL (N7U68_04625).
5) 2-(Formamido)-N1-(5'-phosphoribosyl)acetamidine => Aminoimidazole ribotide. ATP + 2-(Formamido)-N1-(5'-phosphoribosyl)acetamidine <=> ADP + Orthophosphate + Aminoimidazole ribotide (R04208, EC 6.3.3.1). Catalysed by phosphoribosylformylglycinamidine cyclo-ligase: purM (N7U68_01555).
6) Aminoimidazole ribotide => 5-Carboxyamino-1-(5-phospho-D-ribosyl)imidazole. ATP + Aminoimidazole ribotide + HCO3- <=> ADP + Orthophosphate + 5-Carboxyamino-1-(5-phospho-D-ribosyl)imidazole (R07404, EC 6.3.4.18). Catalysed by 5-(carboxyamino)imidazole ribonucleotide synthase: N7U68_13615.
7) 5-Carboxyamino-1-(5-phospho-D-ribosyl)imidazole <=> 1-(5-Phospho-D-ribosyl)-5-amino-4-imidazolecarboxylate (R07405, EC 5.4.99.18). Catalysed by 5-(carboxyamino)imidazole ribonucleotide mutase: purE (N7U68_13620).
8) 1-(5-Phospho-D-ribosyl)-5-amino-4-imidazolecarboxylate <=> 1-(5'-Phosphoribosyl)-5-amino-4-(N-succinocarboxamide)-imidazole. ATP + 1-(5-Phospho-D-ribosyl)-5-amino-4-imidazolecarboxylate + L-Aspartate <=> ADP + Orthophosphate + 1-(5'-Phosphoribosyl)-5-amino-4-(N-succinocarboxamide)-imidazole (R04591, EC 6.3.2.6). Catalysed by phosphoribosylaminoimidazole-succinocarboxamide synthase: N7U68_01630.
9) 1-(5'-Phosphoribosyl)-5-amino-4-(N-succinocarboxamide)-imidazole <=> 1-(5'-Phosphoribosyl)-5-amino-4-imidazolecarboxamide. 1-(5'-Phosphoribosyl)-5-amino-4-(N-succinocarboxamide)-imidazole <=> Fumarate + 1-(5'-Phosphoribosyl)-5-amino-4-imidazolecarboxamide (R04559, EC 4.3.2.2). Catalysed by adenylosuccinate lyase: purB (N7U68_16970).
10) 1-(5'-Phosphoribosyl)-5-amino-4-imidazolecarboxamide => 1-(5'-Phosphoribosyl)-5-formamido-4-imidazolecarboxamide. Reaction R04560 or R06975. No gene is listed for this step.
11) 1-(5'-Phosphoribosyl)-5-formamido-4-imidazolecarboxamide <=> IMP. Reaction R01127. No gene is listed for this step.

Reaction sequence 4 (genes listed for only part of it)
1) IMP => Xanthosine 5'-phosphate. IMP + NAD+ + H2O <=> Xanthosine 5'-phosphate + NADH + H+ (R01130, EC 1.1.1.205). Catalysed by IMP dehydrogenase: guaB (N7U68_03450).
2) Xanthosine 5'-phosphate => GMP. ATP + Xanthosine 5'-phosphate + Ammonia <=> AMP + Diphosphate + GMP (R01230, EC 6.3.5.2). Catalysed by GMP synthase (glutamine-hydrolysing): guaA (N7U68_03165), N7U68_10950. Alternatively: ATP + Xanthosine 5'-phosphate + L-Glutamine + H2O <=> AMP + Diphosphate + GMP + L-Glutamate (R01231, EC 6.3.5.2). Catalysed by GMP synthase (glutamine-hydrolysing): guaA, N7U68_10950.
3) GMP <=> GDP. ATP + GMP <=> ADP + GDP (R00332, EC 2.7.4.8). Catalysed by guanylate kinase: gmk (N7U68_02615).
4) GDP <=> GTP. Reaction R00330. No gene is listed for this step.

Reaction sequence 5 (genes listed for only part of it)
1) IMP => N6-(1,2-Dicarboxyethyl)-AMP. GTP + IMP + L-Aspartate <=> GDP + Orthophosphate + N6-(1,2-Dicarboxyethyl)-AMP (R01135, EC 6.3.4.4). Catalysed by adenylosuccinate synthase: N7U68_06000.
2) N6-(1,2-Dicarboxyethyl)-AMP => AMP. N6-(1,2-Dicarboxyethyl)-AMP <=> Fumarate + AMP (R01083, EC 4.3.2.2). Catalysed by adenylosuccinate lyase: purB.
3) AMP <=> ADP. ATP + AMP <=> 2 ADP (R00127, EC 2.7.4.3). Catalysed by adenylate kinase: N7U68_07125.
4) ADP <=> ATP. Reaction R00331. No gene is listed for this step.

Further reactions
- 5-Hydroxyisourate => 5-Hydroxy-2-oxo-4-ureido-2,5-dihydro-1H-imidazole-5-carboxylate. 5-Hydroxyisourate + H2O <=> 5-Hydroxy-2-oxo-4-ureido-2,5-dihydro-1H-imidazole-5-carboxylate (R06601, EC 3.5.2.17). Catalysed by 5-hydroxyisourate hydrolase: uraH (N7U68_18515).
- (S)-Allantoin <=> Allantoate. (S)-Allantoin + H2O <=> Allantoate (R02425, EC 3.5.2.5). Catalysed by allantoinase: N7U68_18685; allantoinase: puuE (N7U68_18520).
- D-Ribose 5-phosphate => 5-Phospho-alpha-D-ribose 1-diphosphate. ATP + D-Ribose 5-phosphate <=> AMP + 5-Phospho-alpha-D-ribose 1-diphosphate (R01049, EC 2.7.6.1). Catalysed by ribose-phosphate pyrophosphokinase: N7U68_16180.
- 1-(5'-Phosphoribosyl)-5-amino-4-imidazolecarboxamide <=> 5-Amino-4-imidazolecarboxyamide. 1-(5'-Phosphoribosyl)-5-amino-4-imidazolecarboxamide + Diphosphate <=> 5-Amino-4-imidazolecarboxyamide + 5-Phospho-alpha-D-ribose 1-diphosphate (R04378, EC 2.4.2.7). Catalysed by adenine phosphoribosyltransferase: N7U68_18010.
- AMP => Adenine. AMP + H2O <=> Adenine + D-Ribose 5-phosphate (R00182, EC 3.2.2.4). Catalysed by AMP nucleosidase: N7U68_11835.
- Adenine => Hypoxanthine. Adenine + H2O <=> Hypoxanthine + Ammonia (R01244, EC 3.5.4.2). Catalysed by adenine deaminase: ade (N7U68_01510).
- Hypoxanthine => IMP. IMP + Diphosphate <=> Hypoxanthine + 5-Phospho-alpha-D-ribose 1-diphosphate (R01132, EC 2.4.2.8). Catalysed by hypoxanthine phosphoribosyltransferase: hpt (N7U68_03050).
- Adenine <=> Deoxyadenosine. Deoxyadenosine + Orthophosphate <=> Adenine + 2-Deoxy-D-ribose 1-phosphate (R02557, EC 2.4.2.1). Catalysed by purine-nucleoside phosphorylase: deoD.
- dAMP <=> dADP. ATP + dAMP <=> ADP + dADP (R01547, EC 2.7.4.3). Catalysed by adenylate kinase: N7U68_07125.
- dAMP <=> Deoxyadenosine. dAMP + H2O <=> Deoxyadenosine + Orthophosphate (R02088, EC 3.1.3.5, 3.1.3.89). Catalysed by 5'/3'-nucleotidase: surE; 5'-nucleotidase: N7U68_12045; 5'-nucleotidase / UDP-sugar diphosphatase: N7U68_18000.
- Deoxyinosine <=> Hypoxanthine. Deoxyinosine + Orthophosphate <=> Hypoxanthine + 2-Deoxy-D-ribose 1-phosphate (R02748, EC 2.4.2.1). Catalysed by purine-nucleoside phosphorylase: deoD.
- AMP <=> Adenine. AMP + Diphosphate <=> Adenine + 5-Phospho-alpha-D-ribose 1-diphosphate (R00190, EC 2.4.2.7). Catalysed by adenine phosphoribosyltransferase: N7U68_18010.
- Adenosine <=> Adenine. Adenosine + Orthophosphate <=> Adenine + alpha-D-Ribose 1-phosphate (R01561, EC 2.4.2.1). Catalysed by purine-nucleoside phosphorylase: deoD; purine-nucleoside/S-methyl-5'-thioadenosine phosphorylase / adenosine deaminase: pgeF.
- Xanthine => Xanthosine 5'-phosphate. Xanthosine 5'-phosphate + Diphosphate <=> Xanthine + 5-Phospho-alpha-D-ribose 1-diphosphate (R02142, EC 2.4.2.22, 2.4.2.8). Catalysed by hypoxanthine phosphoribosyltransferase: hpt; xanthine phosphoribosyltransferase: gpt (N7U68_04430).
- Xanthosine 5'-phosphate => Xanthosine. Xanthosine 5'-phosphate + H2O <=> Xanthosine + Orthophosphate (R02719, EC 3.1.3.5). Catalysed by 5'/3'-nucleotidase: surE; 5'-nucleotidase / UDP-sugar diphosphatase: N7U68_18000.
- Xanthosine <=> Xanthine. Xanthosine + Orthophosphate <=> Xanthine + alpha-D-Ribose 1-phosphate (R02297, EC 2.4.2.1). Catalysed by purine-nucleoside phosphorylase: deoD.
- (S)-Ureidoglycine => (S)-Ureidoglycolate. (S)-Ureidoglycine + H2O <=> (S)-Ureidoglycolate + Ammonia (R05554, EC 3.5.3.26). Catalysed by (S)-ureidoglycine aminohydrolase: N7U68_18545.
- (S)-Ureidoglycolate <=> Urea + Glyoxylate. (S)-Ureidoglycolate <=> Glyoxylate + Urea (R00776, EC 4.3.2.3). Catalysed by ureidoglycolate lyase: N7U68_18525.
- Carbamoyl phosphate => HCO3- + Ammonia. ATP + Ammonia + HCO3- <=> ADP + Carbamoyl phosphate + H2O (R00150, EC 2.7.2.2). Catalysed by carbamate kinase: arcC (N7U68_20610).
- ADP => dADP. dADP + Thioredoxin disulfide + H2O <=> Thioredoxin + ADP (R02017, EC 1.17.4.1). Catalysed by ribonucleoside-diphosphate reductase alpha chain: N7U68_19390.
- ATP => AMP. ATP + H2O <=> AMP + Diphosphate (R00087, EC 3.6.1.9). Catalysed by nucleoside triphosphate diphosphatase: mazG (N7U68_04610).
- 3',5'-Cyclic AMP => AMP. 3',5'-Cyclic AMP + H2O <=> AMP (R00191, EC 3.1.4.53). Catalysed by 3',5'-cyclic-AMP phosphodiesterase: N7U68_05465, N7U68_19620.
- Guanine => GMP. GMP + Diphosphate <=> Guanine + 5-Phospho-alpha-D-ribose 1-diphosphate (R01229, EC 2.4.2.22, 2.4.2.8). Catalysed by hypoxanthine phosphoribosyltransferase: hpt; xanthine phosphoribosyltransferase: gpt.
- GDP => dGDP. dGDP + Thioredoxin disulfide + H2O <=> GDP + Thioredoxin (R02019, EC 1.17.4.1). Catalysed by ribonucleoside-diphosphate reductase alpha chain: N7U68_19390.
- dGTP => dGMP. dGTP + H2O <=> dGMP + Diphosphate (R01855, EC 3.6.1.-). Catalysed by XTP/dITP diphosphohydrolase: rdgB (N7U68_12215).
- dGMP <=> Deoxyguanosine. dGMP + H2O <=> Deoxyguanosine + Orthophosphate (R01968, EC 3.1.3.5, 3.1.3.89). Catalysed by 5'/3'-nucleotidase: surE; 5'-nucleotidase: N7U68_12045; 5'-nucleotidase / UDP-sugar diphosphatase: N7U68_18000.
- dGMP <=> dGDP. ATP + dGMP <=> ADP + dGDP (R02090, EC 2.7.4.8). Catalysed by guanylate kinase: gmk.
- N6-Succino-2-amino-2'-deoxyadenylate => dZMP. N6-Succino-2-amino-2'-deoxyadenylate <=> dZMP + Fumarate (R12851, EC 4.3.2.2). Catalysed by adenylosuccinate lyase: purB.
- dZMP => dZDP. dZMP + ATP <=> dZDP + ADP (R12852, EC 2.7.4.8). Catalysed by guanylate kinase: gmk.
- Deoxyguanosine <=> Guanine. Deoxyguanosine + Orthophosphate <=> Guanine + 2-Deoxy-D-ribose 1-phosphate (R01969, EC 2.4.2.1). Catalysed by purine-nucleoside phosphorylase: deoD.
- dGTP => Deoxyguanosine. dGTP + H2O <=> Deoxyguanosine + Triphosphate (R01856, EC 3.1.5.1). Catalysed by dGTPase: N7U68_01380.
- GTP => GMP. GTP + H2O <=> GMP + Diphosphate (R00426, EC 3.6.1.9). Catalysed by nucleoside triphosphate diphosphatase: mazG.
- GTP => Guanosine 3'-diphosphate 5'-triphosphate. ATP + GTP <=> AMP + Guanosine 3'-diphosphate 5'-triphosphate (R00429, EC 2.7.6.5). Catalysed by GTP diphosphokinase / guanosine-3',5'-bis(diphosphate) 3'-diphosphatase: N7U68_07595.
- Guanosine 3'-diphosphate 5'-triphosphate <=> Guanosine 3',5'-bis(diphosphate). Guanosine 3'-diphosphate 5'-triphosphate + H2O <=> Guanosine 3',5'-bis(diphosphate) + Orthophosphate (R03409, EC 3.6.1.11, 3.6.1.40). Catalysed by exopolyphosphatase / guanosine-5'-triphosphate,3'-diphosphate pyrophosphatase: N7U68_04355, N7U68_05315.
- Guanosine 3',5'-bis(diphosphate) <=> GDP. Guanosine 3',5'-bis(diphosphate) + H2O <=> GDP + Diphosphate (R00336, EC 3.1.7.2). Catalysed by GTP diphosphokinase / guanosine-3',5'-bis(diphosphate) 3'-diphosphatase: N7U68_07595.
- ITP => IMP. ITP + H2O <=> IMP + Diphosphate (R00720, EC 3.6.1.66). Catalysed by XTP/dITP diphosphohydrolase: rdgB; nucleoside triphosphate diphosphatase: mazG.
- alpha-D-Ribose 1-phosphate <=> D-Ribose 5-phosphate (R01057, EC 5.4.2.2, 5.4.2.7). Catalysed by phosphopentomutase: N7U68_17870; phosphomannomutase / phosphoglucomutase: N7U68_10355.
- XTP => Xanthosine 5'-phosphate. XTP + H2O <=> Xanthosine 5'-phosphate + Diphosphate (R02720, EC 3.6.1.66). Catalysed by XTP/dITP diphosphohydrolase: rdgB.
- dITP => 2'-Deoxyinosine 5'-phosphate. dITP + H2O <=> 2'-Deoxyinosine 5'-phosphate + Diphosphate (R03531, EC 3.6.1.66). Catalysed by XTP/dITP diphosphohydrolase: rdgB.
- 2',3'-Cyclic AMP => 3'-AMP. 2',3'-Cyclic AMP + H2O <=> 3'-AMP (R03537, EC 3.1.4.16). Catalysed by 2',3'-cyclic-nucleotide 2'-phosphodiesterase / 3'-nucleotidase: N7U68_08175; 2',3'-cyclic-nucleotide 2'-phosphodiesterase: N7U68_19900.
- 3'-AMP => Adenosine. 3'-AMP + H2O <=> Adenosine + Orthophosphate (R01562, EC 3.1.3.6). Catalysed by 2',3'-cyclic-nucleotide 2'-phosphodiesterase / 3'-nucleotidase: N7U68_08175; 5'/3'-nucleotidase: surE.
- 2',3'-Cyclic GMP => Guanosine 3'-phosphate. 2',3'-Cyclic GMP + H2O <=> Guanosine 3'-phosphate (R05135, EC 3.1.4.16). Catalysed by 2',3'-cyclic-nucleotide 2'-phosphodiesterase / 3'-nucleotidase: N7U68_08175; 2',3'-cyclic-nucleotide 2'-phosphodiesterase: N7U68_19900.
- Guanosine 3'-phosphate => Guanosine. Guanosine 3'-phosphate + H2O <=> Guanosine + Orthophosphate (R02148, EC 3.1.3.6). Catalysed by 2',3'-cyclic-nucleotide 2'-phosphodiesterase / 3'-nucleotidase: N7U68_08175; 5'/3'-nucleotidase: surE.
- Sulfate => Adenylyl sulfate. ATP + Sulfate <=> Diphosphate + Adenylyl sulfate (R00529, EC 2.7.7.4). Catalysed by sulfate adenylyltransferase: N7U68_15810, N7U68_17540.

The pathway described above: Purine metabolism - Roseovarius pelagicus
KEGG pathway rpel00230
Class: Metabolism > Nucleotide metabolism

Modules complete in this genome
- PRPP biosynthesis, ribose-5P => PRPP (M00005)
- Guanine ribonucleotide degradation, GMP => Urate (M00959)
- Adenine ribonucleotide degradation, AMP => Urate (M00958)
